Target: RGS9
Organism: Homo sapiens
Evidence: text mining, prediction, high-throughput screens or automatic expansion of pathway diagrams; not curated as such by hand
Identifier: O75916
Protein name: Regulator of G protein signaling 9

Text-mined or predicted regulation:
1. ZNF263 (Zinc finger protein 263) regulates transcription of RGS9 [ENCODE-proximal, PAZAR, DoRothEA confidence D; PMID 19887448]
2. Transcription factors without a cited paper, each regulates transcription of RGS9: AHR, BMAL1, CBX2, CUX1, FLI1, MYC, NCOA3, NFYA, NFYB, NR4A1, PAX8, POU2F2, PROX1, SNAI2, TCF3, TERF1, TFAP2A, ZC3H8, ZKSCAN1, ZNF143 [ReMap, DoRothEA confidence D]; BHLHE40 [JASPAR, ReMap, DoRothEA confidence C]; CEBPA, E2F1, E2F4, EGR1, ETS1, FOXA1, GATA2, GATA3, HNF4A, MITF, PRDM14, SOX2, STAT1, TAL1 [PAZAR, DoRothEA confidence D]; CTCF [ENCODE-proximal, HOCOMOCO, JASPAR, PAZAR, ReMap, DoRothEA confidence B]; ESR1, FOS, RUNX1, TFAP2C [PAZAR, ReMap, DoRothEA confidence B]